Organism: Pelagivirga sediminicola. Proteins placed by automatic annotation (unreviewed entries).

Other members. Genes: efp (DC366_04870, A0A2T7G9N6)

Pathway: polypeptide chain elongation (protein biosynthesis) in Pelagivirga sediminicola.
